L-serine biosynthesis in Paenimyroides viscosum

Class: Amino-acid biosynthesis. Proteins placed by automatic annotation (unreviewed entries).

Sub-pathway: L-serine from 3-phospho-D-glycerate
Step 2 of 3: phosphoserine transaminase (EC 2.6.1.52). Genes: serC (EG242_00750, A0A3P1B7R0)
  O-phospho-L-serine + 2-oxoglutarate = 3-phosphooxypyruvate + L-glutamate [RHEA:14329]
  4-(phosphooxy)-L-threonine + 2-oxoglutarate = (R)-3-hydroxy-2-oxo-4-phosphooxybutanoate + L-glutamate [RHEA:16573]
